Peptidoglycan recycling in Pseudoduganella aquatica

Class: Cell wall biogenesis. Proteins placed by automatic annotation (unreviewed entries).

Member: anhydro-N-acetylmuramic acid kinase (EC 2.7.1.170). Genes: anmK (GTP77_08265, A0A7X4KLR5)
  1,6-anhydro-N-acetyl-beta-muramate + ATP + H2O = N-acetyl-D-muramate 6-phosphate + ADP + H(+) [RHEA:24952]
Member: N-acetylmuramic acid 6-phosphate etherase (EC 4.2.1.126). Genes: murQ (GTP77_01310, A0A7X4H759)
  N-acetyl-D-muramate 6-phosphate + H2O = N-acetyl-D-glucosamine 6-phosphate + (R)-lactate [RHEA:26410]
Member: UDP-N-acetylmuramate L-alanyl-gamma-D-glutamyl-meso-2,6-diaminoheptanedioate ligase (EC 6.3.2.45). Genes: mpl (GTP77_19745, A0A7X4HE30)
  UDP-N-acetyl-alpha-D-muramate + L-alanyl-gamma-D-glutamyl-meso-2,6-diaminopimelate + ATP = UDP-N-acetyl-alpha-D-muramoyl-L-alanyl-gamma-D-glutamyl-meso-2,6-diaminopimelate + ADP + phosphate + H(+) [RHEA:29563]
